Organism: Gilliamella bombicola. Proteins placed by automatic annotation (unreviewed entries).

Sub-pathway: D-glycero-alpha-D-manno-heptose 7-phosphate and D-glycero-beta-D-manno-heptose 7-phosphate from sedoheptulose 7-phosphate
Step 1 of 1: D-sedoheptulose-7-phosphate isomerase (EC 5.3.1.28). Genes: gmhA (GA0061081_101225, A0A1C3Z2R5)
  2 D-sedoheptulose 7-phosphate = D-glycero-alpha-D-manno-heptose 7-phosphate + D-glycero-beta-D-manno-heptose 7-phosphate [RHEA:27489]

Pathway: D-glycero-D-manno-heptose 7-phosphate biosynthesis (carbohydrate biosynthesis) in Gilliamella bombicola.
